MapMan bin: Amino acid metabolism > degradation > threonine
Species: Quercus lobata
Database: MapMan bin assignment (PLAZA 5.0)
Identifier: 4.2.5
Parent bin: Amino acid metabolism > degradation
Child terms with annotated genes: Amino acid metabolism > degradation > threonine > threonine aldolase (1); Amino acid metabolism > degradation > threonine > threonine dehydratase (3)

Amino acid metabolism > degradation > threonine > threonine aldolase (1):
- THA1 (threonine aldolase 1)

Amino acid metabolism > degradation > threonine > threonine dehydratase (3):
OMR1, QL12p003076, LOC115980137
